Organism: Prunus persica
Source: PpersicaCyc enzyme list, placed on PMN pathways by enzyme name (computationally predicted pathway/genome database)

Steps:
1. a CDP-diacylglycerol + myo-inositol => a 1-phosphatidyl-1D-myo-inositol + CMP + H+ (EC 2.7.8.11)
   enzyme: phosphatidylinositol synthase, encoded by Prupe.7G263800
2. a 1-phosphatidyl-1D-myo-inositol + ATP => a 1-phosphatidyl-1D-myo-inositol 4-phosphate + ADP + H+ (EC 2.7.1.67)
   enzyme: phosphatidylinositol 4-kinase, encoded by Prupe.2G310500, Prupe.2G188900, Prupe.5G210600, Prupe.5G121800, Prupe.7G019100, Prupe.8G100100, Prupe.3G159200, Prupe.3G247900, Prupe.1G295100
3. a 1-phosphatidyl-1D-myo-inositol 4-phosphate + ATP => a 1-phosphatidyl-1D-myo-inositol 4,5-bisphosphate + ADP + H+ (EC 2.7.1.68)
   enzyme: phosphatidylinositol 4 phosphate 5 kinase, encoded by Prupe.2G182000, Prupe.1G504300, Prupe.2G119300, Prupe.2G037500, Prupe.1G501200, Prupe.1G340900, Prupe.5G052900, Prupe.1G504100, Prupe.7G038800, Prupe.7G125200, Prupe.1G569300, Prupe.3G181700, Prupe.8G042800
4. a 1-phosphatidyl-1D-myo-inositol 5-phosphate + ATP => a 1-phosphatidyl-1D-myo-inositol 4,5-bisphosphate + ADP + H+ (EC 2.7.1.149)
   no enzyme is linked to this step in the database
5. a 1-phosphatidyl-1D-myo-inositol 4,5-bisphosphate + H2O => a 1,2-diacyl-sn-glycerol + D-myo-inositol (1,4,5)-trisphosphate + H+ (EC 3.1.4.11)
   enzyme: 1-phosphatidylinositol-4,5-bisphosphate phosphodiesterase, encoded by Prupe.6G056900, Prupe.2G250100, Prupe.6G056800, Prupe.8G162500, Prupe.8G160300, Prupe.2G250000, Prupe.6G056700
   follows step 3

Genes (30): Prupe.7G263800, Prupe.2G310500, Prupe.2G188900, Prupe.5G210600, Prupe.5G121800, Prupe.7G019100, Prupe.8G100100, Prupe.3G159200, Prupe.3G247900, Prupe.1G295100, Prupe.2G182000, Prupe.1G504300, Prupe.2G119300, Prupe.2G037500, Prupe.1G501200, Prupe.1G340900, Prupe.5G052900, Prupe.1G504100, Prupe.7G038800, Prupe.7G125200, Prupe.1G569300, Prupe.3G181700, Prupe.8G042800, Prupe.6G056900, Prupe.2G250100, Prupe.6G056800, Prupe.8G162500, Prupe.8G160300, Prupe.2G250000, Prupe.6G056700

This is the pathway D-myo-inositol (1,4,5)-trisphosphate biosynthesis

Identifier: PWY-6351
Synonyms: IP3 biosynthesis
Pathway class: Cyclitol Biosynthesis
Linked pathways: D-myo-inositol (1,4,5)-trisphosphate -> D-myo-inositol (1,3,4)-trisphosphate biosynthesis; myo-inositol -> myo-inositol biosynthesis
Evidence in the reference record: computational

Summary (from the reference record of this pathway):
General Background myo-Inositol-containing phospholipids play an important role in the control of cellular functions within eukaryotic cells, being part of the intracellular signal transductions pathways from various regulators, including hormones, neurotransmitters, growth factors, and serum [PMID 164246]. When these regulators interact with their receptors in cell membranes, they induce the hydrolysis of certain phosphoinositides to produce second messenger molecules. A particularly important reaction is the cleavage of 1-phosphatidyl-1D-myo-inositol 4,5-bisphosphate, which produces two important secondary messaengers. One of the cleavage products, D-myo-inositol (1,4,5)-trisphosphate, mobilizes Ca2+ ions from intracellular vesicular stores [PMID 6605482, 6146314] while the other product, 1,2-diacyl-sn-glycerol, activates protein kinase C [PMID 438153, 6232463], resulting in a variety of biochemical and pharmacological responses. The second messengers derived from inositol phospholipids are crucial for initiation of cellular activation, proliferation, differentiation and apoptosis. Variability in the sensitivity of individual receptors to D-myo-inositol (1,4,5)-trisphosphate is a key factor that determines whether transient fluxes of Ca2+ release are destined to remain a localized phenomenon, or instead are recruited to produce calcium waves that sweep across the cell. About This Pathway Phosphatidylinositol is synthesized from CDP-diacylglycerol and myo-inositol by phosphatidylinositol synthase. This compound can be phosphorylated by several kinases. In this pathway, it is converted by phosphatidylinositol 4-kinase enzymes to phosphatidylinositol 4-phosphate, which is phosphorylated again by phosphatidylinositol-4-phosphate 5-kinases to form phosphatidylinositol 4,5-bisphosphate. Even though it has been shown that phosphatidylinositol 4,5-bisphosphate is also synthesized from phosphatidylinositol 5-phosphate [PMID 9367159], it is generally accepted that the majority of the phosphatidylinositol 4,5-bisphosphate in mammalian cells comes from phosphatidylinositol 4-phosphate phosphorylation [PMID 12897244]. The last step in this pathway, which is the most important, is catalyzed by phospholipase C enzymes. These enzymes, acting in response to receptor activation, cleave phosphatidylinositol-4,5-bisphosphate to 1,2-diacylglycerol (DAG) and D-myo-inositol (1,4,5)-trisphosphate (IP3). This signal transduction pathway is common to all eukaryotes, and these enzymes are found from yeast to mammals [PMID 4301226]. However, while yeast only have one or two isoform for each enzyme, mammals have very many isoforms (not all of which are presented here) that are expressed in different tissues and under different circumstances. The presence of so many isoforms enables the transducton of multiple signals without interference in complex networks of signaling cascades that are not yet well understood [PMID 18341203]. For example, humans have at least four isoforms of phosphatidylinositol 4-kinase, four isoforms of phosphatidylinositol-4-phosphate 5-kinase, and eleven isoforms of phospholipase C enzymes that belong to at least six distinct classes [PMID 11395409, 12117804, 17895620].
